L-lysine biosynthesis via DAP pathway in Lutibacter oceani

Class: Amino-acid biosynthesis. Proteins placed by automatic annotation (unreviewed entries).

Sub-pathway: (S)-tetrahydrodipicolinate from L-aspartate
Step 1 of 4: aspartate kinase (EC 2.7.2.4). Genes: BX611_2602 (A0A3D9RWD0), BX611_0786 (A0A3D9S3S5)
  L-aspartate + ATP = 4-phospho-L-aspartate + ADP [RHEA:23776]
Step 1 of 4: aspartate kinase (EC 2.7.2.4); homoserine dehydrogenase (EC 1.1.1.3). Genes: BX611_0427 (A0A3D9RZY5)
  L-aspartate + ATP = 4-phospho-L-aspartate + ADP [RHEA:23776]
  L-homoserine + NAD(+) = L-aspartate 4-semialdehyde + NADH + H(+) [RHEA:15757]
  L-homoserine + NADP(+) = L-aspartate 4-semialdehyde + NADPH + H(+) [RHEA:15761]
Step 1 of 4: aspartate kinase (EC 2.7.2.4); homoserine dehydrogenase (EC 1.1.1.3). Genes: BX611_1316 (A0A3D9RPD6)
  L-aspartate + ATP = 4-phospho-L-aspartate + ADP [RHEA:23776]
  L-homoserine + NADP(+) = L-aspartate 4-semialdehyde + NADPH + H(+) [RHEA:15761]
  L-homoserine + NAD(+) = L-aspartate 4-semialdehyde + NADH + H(+) [RHEA:15757]
Step 2 of 4: aspartate-semialdehyde dehydrogenase (EC 1.2.1.11). Genes: asd (BX611_0955, A0A3D9S0J8)
  L-aspartate 4-semialdehyde + phosphate + NADP(+) = 4-phospho-L-aspartate + NADPH + H(+) [RHEA:24284]
Step 3 of 4: 4-hydroxy-tetrahydrodipicolinate synthase (EC 4.3.3.7). Genes: dapA (BX611_1710, A0A3D9RX43)
  L-aspartate 4-semialdehyde + pyruvate = (2S,4S)-4-hydroxy-2,3,4,5-tetrahydrodipicolinate + H2O + H(+) [RHEA:34171]
Step 4 of 4: 4-hydroxy-tetrahydrodipicolinate reductase (EC 1.17.1.8). Genes: dapB (BX611_1795, A0A3D9RQQ2)
  (S)-2,3,4,5-tetrahydrodipicolinate + NAD(+) + H2O = (2S,4S)-4-hydroxy-2,3,4,5-tetrahydrodipicolinate + NADH + H(+) [RHEA:35323]
  (S)-2,3,4,5-tetrahydrodipicolinate + NADP(+) + H2O = (2S,4S)-4-hydroxy-2,3,4,5-tetrahydrodipicolinate + NADPH + H(+) [RHEA:35331]

Sub-pathway: DL-2,6-diaminopimelate from LL-2,6-diaminopimelate
Step 1 of 1: diaminopimelate epimerase (EC 5.1.1.7). Genes: dapF (BX611_1735, A0A3D9RQI9)
  (2S,6S)-2,6-diaminopimelate = meso-2,6-diaminopimelate [RHEA:15393]

Sub-pathway: L-lysine from DL-2,6-diaminopimelate
Step 1 of 1: diaminopimelate decarboxylase (EC 4.1.1.20). Genes: lysA (BX611_1315, A0A3D9RPD8)
  meso-2,6-diaminopimelate + H(+) = L-lysine + CO2 [RHEA:15101]
